Organism: Malus domestica
Source: MapMan bin assignment (PLAZA 5.0)

Genes assigned to this bin (1):
- MD16G1083800

MapMan bin: RNA processing > organelle machinery > pre-mRNA splicing > plastidial RNA splicing > group-II intron splicing > RNA helicase (ISE2)
Identifier: 16.11.4.1.1.3
Parent bin: RNA processing > organelle machinery > pre-mRNA splicing > plastidial RNA splicing > group-II intron splicing
